Organism: Nonomuraea soli. Proteins placed by automatic annotation (unreviewed entries).

Other members. Genes: lspA (HNR30_001037, A0A7W0HNE4)

Pathway: lipoprotein biosynthesis (signal peptide cleavage) (protein modification) in Nonomuraea soli.
